# Virion - Ebolavirus, Lyssavirus and Morbillivirus - Aotus nancymaae (Ma's night monkey)
KEGG pathway anan03265
Organism: Aotus nancymaae (Ma's night monkey) (Eukaryotes > Animals > Mammals > Primates)
Derived from the reference map by orthology, which does not show that the pathway is active here.
Class: Genetic Information Processing > Information processing in viruses

[Genes]
NGFR (105716946): tumor necrosis factor receptor superfamily member 16 [K02583]
CD46 (105722079): membrane cofactor protein isoform X1 [K04007]
CHRNA1 (105708061): nicotinic acetylcholine receptor alpha-1 [K04803]
NCAM1 (105729606): (RefSeq) neural cell adhesion molecule 1 isoform X1 [K06491]
NCAM2 (105732778): (RefSeq) neural cell adhesion molecule 2 isoform X1 [K06491]
SLAMF1 (105715347): signaling lymphocytic activation molecule family member 1 [K06536]
105706215: CD209 antigen-like protein 2 isoform X1 [K06563]
135276802: CD209 antigen isoform X1 [K06563]
NECTIN4 (105715322): poliovirus receptor-related 4 [K06593]
ASGR1 (105720766): asialoglycoprotein receptor 1 [K10063]
NPC1 (105712092): (RefSeq) NPC intracellular cholesterol transporter 1 isoform X1 [K12385]
FCGR2B (105715304): (RefSeq) low affinity immunoglobulin gamma Fc region receptor II-b isoform X1 [K12560]
105732474: low affinity immunoglobulin gamma Fc region receptor II-b-like [K12560]
